Pathway: Ether lipid metabolism - Marinomonas posidonica
KEGG pathway mpc00565
Organism: Marinomonas posidonica (Prokaryotes > Bacteria > other Gammaproteobacteria > Marinomonas)
Genes are placed on KEGG's reference pathway by orthology. The organism may not use every step.
Only part of this genome's gene assignments is listed here.
Class: Metabolism > Lipid metabolism

Reactions
O-1-Alk-1-enyl-2-acyl-sn-glycero-3-phosphoethanolamine => 1-(1-Alkenyl)-sn-glycero-3-phosphoethanolamine. O-1-Alk-1-enyl-2-acyl-sn-glycero-3-phosphoethanolamine + H2O <=> 1-(1-Alkenyl)-sn-glycero-3-phosphoethanolamine + Carboxylate (R07379, EC 3.1.1.4). Catalysed by phospholipase A1/A2: Mar181_0942.
1-Radyl-2-acyl-sn-glycero-3-phosphocholine => 1-Organyl-2-lyso-sn-glycero-3-phosphocholine. 1-Radyl-2-acyl-sn-glycero-3-phosphocholine + H2O <=> 1-Organyl-2-lyso-sn-glycero-3-phosphocholine + Carboxylate (R07387, EC 3.1.1.4). Catalysed by phospholipase A1/A2: Mar181_0942.
